# RNA processing > organelle machinery > pre-RNA splicing > plastidial RNA splicing > basal splicing factor (WTF1)

Organism: Beta vulgaris subsp. vulgaris
Source: MapMan bin assignment (MapMan store resource 534)

Genes assigned to this bin (1):
- bv1_019220_mogs

Identifier: 16.6.1.1.9
Parent bin: RNA processing > organelle machinery > pre-RNA splicing > plastidial RNA splicing
